Carbohydrate-active enzymes of one genome, by CAZy family (locus or protein name [GenBank protein]).
Glycoside Hydrolases (GH) in 206 proteins; GlycosylTransferases (GT) in 154 proteins; Carbohydrate Esterases (CE) in 1 proteins; Auxiliary Activitys (AA) in 57 proteins; Carbohydrate-Binding Modules (CBM) in 66 proteins

GH1
  DIABBA_ LOCUS 6825 [CAG9833419.1]
  DIABBA_ LOCUS 7514 [CAG9834183.1]
  DIABBA_ LOCUS 6826 [CAG9833420.1]
  DIABBA_ LOCUS 6822 [CAG9833416.1]
  DIABBA_ LOCUS 5723 [CAG9832196.1]
  DIABBA_ LOCUS 5295 [CAH1276014.1]
  DIABBA_ LOCUS 6823 [CAG9833417.1]
  DIABBA_ LOCUS 5661 [CAH1276456.1]
  DIABBA_ LOCUS 6821 [CAG9833415.1]
  DIABBA_ LOCUS 4827 [CAG9831213.1]
  DIABBA_ LOCUS 6824 (fragment) [CAH1278713.1]
  DIABBA_ LOCUS 7732 [CAG9834429.1]
  DIABBA_ LOCUS 5721 [CAG9832194.1]
  DIABBA_ LOCUS 4009 [CAG9830296.1]
  DIABBA_ LOCUS 6820 (fragment) [CAG9833414.1]
  DIABBA_ LOCUS 5296 [CAG9831728.1]
  DIABBA_ LOCUS 3260 [CAH1260091.1]
  DIABBA_ LOCUS 1095 [CAG9827053.1]
  DIABBA_ LOCUS 3259 (fragment) [CAG9829452.1]
  DIABBA_ LOCUS 1094 [CAG9827052.1]
  DIABBA_ LOCUS 2760 [CAG9828875.1]
  DIABBA_ LOCUS 1788 [CAG9827816.1]
  DIABBA_ LOCUS 2761 [CAG9828876.1]
  DIABBA_ LOCUS 1088 [CAH1236395.1]
  DIABBA_ LOCUS 3262 (fragment) [CAG9829455.1]
  DIABBA_ LOCUS 1089 (fragment) [CAG9827044.1]
  DIABBA_ LOCUS 3261 [CAG9829454.1]
  DIABBA_ LOCUS 1096 [CAG9827054.1]
  DIABBA_ LOCUS 1090 (fragment) [CAG9827045.1]
  DIABBA_ LOCUS 1091 [CAG9827047.1]
  DIABBA_ LOCUS 1092 [CAG9827049.1]
  DIABBA_ LOCUS 8971 [CAG9835809.1]
  DIABBA_ LOCUS 8972 [CAG9835810.1]
  DIABBA_ LOCUS 8138 [CAG9834881.1]
  DIABBA_ LOCUS 9823 (fragment) [CAG9836763.1]
  DIABBA_ LOCUS 9157 [CAG9836031.1]
  DIABBA_ LOCUS 11659 (fragment) [CAG9838826.1]
  DIABBA_ LOCUS 12278 [CAH1285018.1]
  DIABBA_ LOCUS 13723 (fragment) [CAG9841134.1]
GH2
  DIABBA_ LOCUS 6457 [CAG9833025.1]
  DIABBA_ LOCUS 7987 [CAH1280029.1]
  DIABBA_ LOCUS 6456 [CAG9833024.1]
  DIABBA_ LOCUS 6455 [CAG9833023.1]
  DIABBA_ LOCUS 6454 [CAG9833021.1]
  DIABBA_ LOCUS 1315 [CAG9827306.1]
GH13
  DIABBA_ LOCUS 5730 (fragment) [CAG9832206.1]
  DIABBA_ LOCUS 5729 [CAG9832204.1]
  DIABBA_ LOCUS 5728 [CAG9832202.1]
  DIABBA_ LOCUS 1005 (fragment) [CAH1236276.1]
  DIABBA_ LOCUS 9485 [CAG9836396.1]
  DIABBA_ LOCUS 9483 [CAH1281777.1]
  DIABBA_ LOCUS 9484 [CAG9836395.1]
GH13+GH133
  DIABBA_ LOCUS 3126 [CAG9829290.1]
GH16
  DIABBA_ LOCUS 11612 (fragment) [CAG9838774.1]
  DIABBA_ LOCUS 11605 [CAG9838766.1]
  DIABBA_ LOCUS 11604 [CAG9838765.1]
  DIABBA_ LOCUS 11606 [CAG9838767.1]
  DIABBA_ LOCUS 10276 [CAG9837275.1]
  DIABBA_ LOCUS 11607 [CAG9838768.1]
  DIABBA_ LOCUS 11608 (fragment) [CAH1284252.1]
  DIABBA_ LOCUS 11609 (fragment) [CAG9838770.1]
  DIABBA_ LOCUS 11610 (fragment) [CAG9838771.1]
GH18
  DIABBA_ LOCUS 8067 [CAH1280126.1]
  DIABBA_ LOCUS 3928 [CAG9830204.1]
  DIABBA_ LOCUS 8064 [CAG9834797.1]
  DIABBA_ LOCUS 3929 [CAG9830205.1]
  DIABBA_ LOCUS 8071 (fragment) [CAG9834804.1]
  DIABBA_ LOCUS 4732 [CAG9831103.1]
  DIABBA_ LOCUS 3925 [CAG9830201.1]
  DIABBA_ LOCUS 4892 [CAG9831288.1]
  DIABBA_ LOCUS 4893 [CAG9831289.1]
  DIABBA_ LOCUS 8068 (fragment) [CAG9834803.1]
  DIABBA_ LOCUS 8069 (fragment) [CAG9834801.1]
  DIABBA_ LOCUS 3926 [CAG9830202.1]
  DIABBA_ LOCUS 3927 [CAG9830203.1]
  DIABBA_ LOCUS 1307 [CAG9827296.1]
  DIABBA_ LOCUS 1308 [CAG9827297.1]
  DIABBA_ LOCUS 1306 [CAG9827295.1]
  DIABBA_ LOCUS 1626 [CAG9827643.1]
  DIABBA_ LOCUS 11045 [CAG9838116.1]
  DIABBA_ LOCUS 11044 [CAG9838115.1]
  DIABBA_ LOCUS 8117 [CAG9834855.1]
GH18+CBM14
  DIABBA_ LOCUS 3924 [CAG9830200.1]
  DIABBA_ LOCUS 8592 [CAH1280757.1]
GH18+CBM14+CBM14
  DIABBA_ LOCUS 11689 [CAG9838874.1]
GH18+CBM14+GH18+CBM14+CBM14+CBM14+GH18+GH18+CBM14+GH18
  DIABBA_ LOCUS 2797 (fragment) [CAG9828918.1]
GH18+GH18+CBM14
  DIABBA_ LOCUS 6677 [CAH1278557.1]
GH20
  DIABBA_ LOCUS 5328 [CAG9831764.1]
  DIABBA_ LOCUS 6606 [CAH1278475.1]
  DIABBA_ LOCUS 874 (fragment) [CAG9826790.1]
  DIABBA_ LOCUS 618 [CAG9826509.1]
  DIABBA_ LOCUS 11621 [CAG9838785.1]
  DIABBA_ LOCUS 8166 [CAG9834912.1]
  DIABBA_ LOCUS 11622 [CAG9838787.1]
  DIABBA_ LOCUS 9405 [CAG9836312.1]
  DIABBA_ LOCUS 8337 (fragment) [CAH1280443.1]
GH22
  DIABBA_ LOCUS 4536 [CAG9830881.1]
  DIABBA_ LOCUS 4523 [CAG9830868.1]
  DIABBA_ LOCUS 4199 [CAG9830501.1]
  DIABBA_ LOCUS 3066 [CAG9829224.1]
  DIABBA_ LOCUS 1423 [CAG9827429.1]
  DIABBA_ LOCUS 1424 [CAG9827430.1]
  DIABBA_ LOCUS 10807 [CAH1283306.1]
  DIABBA_ LOCUS 13404 [CAG9840780.1]
GH22+GH22+GH22
  DIABBA_ LOCUS 13402 [CAG9840778.1]
GH27
  DIABBA_ LOCUS 12348 (fragment) [CAG9839593.1]
  DIABBA_ LOCUS 9267 [CAG9836154.1]
GH28
  DIABBA_ LOCUS 4738 [CAG9831110.1]
  DIABBA_ LOCUS 6855 [CAG9833449.1]
  DIABBA_ LOCUS 4736 [CAG9831107.1]
  DIABBA_ LOCUS 4737 [CAG9831109.1]
  DIABBA_ LOCUS 5514 [CAG9831973.1]
  DIABBA_ LOCUS 1239 [CAG9827217.1]
  DIABBA_ LOCUS 1624 (fragment) [CAG9827640.1]
  DIABBA_ LOCUS 1238 [CAG9827215.1]
  DIABBA_ LOCUS 1237 [CAG9827214.1]
  DIABBA_ LOCUS 1240 [CAG9827218.1]
  DIABBA_ LOCUS 9809 [CAG9836746.1]
  DIABBA_ LOCUS 13529 [CAG9840920.1]
GH29
  DIABBA_ LOCUS 3356 [CAG9829565.1]
  DIABBA_ LOCUS 3355 [CAG9829563.1]
GH30
  DIABBA_ LOCUS 7588 (fragment) [CAG9834260.1]
  DIABBA_ LOCUS 750 [CAG9826650.1]
  DIABBA_ LOCUS 1660 [CAG9827677.1]
  DIABBA_ LOCUS 1659 (fragment) [CAH1237174.1]
  DIABBA_ LOCUS 10802 [CAH1283300.1]
  DIABBA_ LOCUS 10803 [CAH1283301.1]
  DIABBA_ LOCUS 8618 [CAG9835425.1]
  DIABBA_ LOCUS 10805 (fragment) [CAG9837854.1]
  DIABBA_ LOCUS 10804 [CAG9837853.1]
GH31
  DIABBA_ LOCUS 4917 [CAG9831316.1]
  DIABBA_ LOCUS 788 [CAG9826697.1]
  DIABBA_ LOCUS 768 [CAH1236009.1]
  DIABBA_ LOCUS 3047 [CAG9829200.1]
  DIABBA_ LOCUS 333 [CAG9826192.1]
  DIABBA_ LOCUS 3046 [CAG9829199.1]
  DIABBA_ LOCUS 335 [CAG9826194.1]
  DIABBA_ LOCUS 9730 [CAG9836659.1]
  DIABBA_ LOCUS 13132 [CAG9840492.1]
  DIABBA_ LOCUS 12770 [CAH1285591.1]
GH31+GH31
  DIABBA_ LOCUS 12789 [CAG9840094.1]
GH35
  DIABBA_ LOCUS 7884 [CAG9834591.1]
  DIABBA_ LOCUS 4360 [CAG9830673.1]
  DIABBA_ LOCUS 305 (fragment) [CAG9826162.1]
  DIABBA_ LOCUS 2729 (fragment) [CAG9828843.1]
  DIABBA_ LOCUS 2740 [CAG9828855.1]
  DIABBA_ LOCUS 9361 [CAG9836263.1]
  DIABBA_ LOCUS 9360 (fragment) [CAG9836262.1]
  DIABBA_ LOCUS 9101 [CAG9835965.1]
GH37
  DIABBA_ LOCUS 5330 [CAG9831767.1]
  DIABBA_ LOCUS 5332 [CAG9831769.1]
  DIABBA_ LOCUS 5329 [CAG9831766.1]
  DIABBA_ LOCUS 5331 (fragment) [CAG9831768.1]
GH38
  DIABBA_ LOCUS 3888 [CAG9830162.1]
  DIABBA_ LOCUS 8452 [CAG9835236.1]
  DIABBA_ LOCUS 13641 [CAG9841041.1]
  DIABBA_ LOCUS 13644 [CAG9841044.1]
  DIABBA_ LOCUS 13642 (fragment) [CAG9841042.1]
  DIABBA_ LOCUS 13026 [CAG9840379.1]
  DIABBA_ LOCUS 13640 (fragment) [CAH1286605.1]
  DIABBA_ LOCUS 13643 [CAG9841043.1]
GH39
  DIABBA_ LOCUS 9526 (fragment) [CAG9836439.1]
GH45
  DIABBA_ LOCUS 3717 (fragment) [CAG9829971.1]
  DIABBA_ LOCUS 3718 [CAG9829972.1]
  DIABBA_ LOCUS 3719 [CAG9829973.1]
  DIABBA_ LOCUS 3816 [CAG9830083.1]
  DIABBA_ LOCUS 6329 [CAG9832887.1]
  DIABBA_ LOCUS 3817 [CAG9830084.1]
  DIABBA_ LOCUS 6328 [CAG9832886.1]
  DIABBA_ LOCUS 3819 [CAG9830087.1]
  DIABBA_ LOCUS 3625 [CAG9829867.1]
  DIABBA_ LOCUS 12329 [CAG9839574.1]
  DIABBA_ LOCUS 13107 [CAH1285998.1]
  DIABBA_ LOCUS 13106 [CAH1285997.1]
GH45+GH45
  DIABBA_ LOCUS 3818 [CAG9830086.1]
GH47
  DIABBA_ LOCUS 6218 [CAG9832771.1]
  DIABBA_ LOCUS 7749 (fragment) [CAH1279769.1]
  DIABBA_ LOCUS 346 [CAG9826207.1]
  DIABBA_ LOCUS 13595 [CAH1286547.1]
GH48
  DIABBA_ LOCUS 5496 [CAG9831952.1]
  DIABBA_ LOCUS 7830 [CAG9834536.1]
  DIABBA_ LOCUS 7831 [CAH1279859.1]
  DIABBA_ LOCUS 5495 [CAG9831951.1]
  DIABBA_ LOCUS 2931 [CAG9829076.1]
  DIABBA_ LOCUS 2929 [CAG9829073.1]
  DIABBA_ LOCUS 2930 [CAG9829075.1]
GH56
  DIABBA_ LOCUS 7349 (fragment) [CAG9833995.1]
GH63
  DIABBA_ LOCUS 9544 [CAG9836457.1]
GH79
  DIABBA_ LOCUS 8801 [CAG9835625.1]
  DIABBA_ LOCUS 10963 [CAH1283481.1]
GH84
  DIABBA_ LOCUS 8268 [CAG9835021.1]
GH85
  DIABBA_ LOCUS 4010 [CAG9830297.1]
GH89
  DIABBA_ LOCUS 9024 [CAG9835864.1]
GH116
  DIABBA_ LOCUS 3272 [CAG9829466.1]
GH152
  DIABBA_ LOCUS 11315 [CAG9838420.1]
  DIABBA_ LOCUS 9928 (fragment) [CAG9836883.1]
  DIABBA_ LOCUS 13250 [CAG9840622.1]
  DIABBA_ LOCUS 13251 [CAG9840623.1]
  DIABBA_ LOCUS 13249 [CAG9840621.1]
GHnc
  DIABBA_ LOCUS 8408 [CAH1280530.1]
  DIABBA_ LOCUS 12281 [CAG9839522.1]
GT1
  DIABBA_ LOCUS 4341 [CAG9830651.1]
  DIABBA_ LOCUS 7564 [CAG9834236.1]
  DIABBA_ LOCUS 7562 [CAG9834234.1]
  DIABBA_ LOCUS 6890 [CAG9833488.1]
  DIABBA_ LOCUS 4342 [CAG9830652.1]
  DIABBA_ LOCUS 7563 [CAG9834235.1]
  DIABBA_ LOCUS 3707 [CAG9829958.1]
  DIABBA_ LOCUS 7570 [CAG9834242.1]
  DIABBA_ LOCUS 7565 [CAG9834237.1]
  DIABBA_ LOCUS 4744 [CAG9831116.1]
  DIABBA_ LOCUS 4748 [CAG9831120.1]
  DIABBA_ LOCUS 8081 [CAG9834816.1]
  DIABBA_ LOCUS 4747 [CAG9831119.1]
  DIABBA_ LOCUS 3708 [CAG9829959.1]
  DIABBA_ LOCUS 4541 [CAG9830886.1]
  DIABBA_ LOCUS 6500 [CAG9833074.1]
  DIABBA_ LOCUS 4745 [CAH1275340.1]
  DIABBA_ LOCUS 4746 [CAG9831118.1]
  DIABBA_ LOCUS 4339 [CAG9830649.1]
  DIABBA_ LOCUS 4338 [CAG9830648.1]
  DIABBA_ LOCUS 4542 [CAG9830887.1]
  DIABBA_ LOCUS 5733 [CAG9832209.1]
  DIABBA_ LOCUS 7572 [CAG9834244.1]
  DIABBA_ LOCUS 4340 [CAG9830650.1]
  DIABBA_ LOCUS 975 [CAG9826900.1]
  DIABBA_ LOCUS 1369 [CAG9827373.1]
  DIABBA_ LOCUS 1368 [CAG9827372.1]
  DIABBA_ LOCUS 1371 [CAG9827375.1]
  DIABBA_ LOCUS 1285 [CAG9827271.1]
  DIABBA_ LOCUS 1370 [CAG9827374.1]
  DIABBA_ LOCUS 8083 [CAG9834818.1]
  DIABBA_ LOCUS 8085 [CAG9834820.1]
  DIABBA_ LOCUS 9613 [CAG9836531.1]
  DIABBA_ LOCUS 8987 [CAG9835826.1]
  DIABBA_ LOCUS 9191 [CAG9836069.1]
  DIABBA_ LOCUS 8670 [CAG9835481.1]
  DIABBA_ LOCUS 11897 [CAG9839095.1]
  DIABBA_ LOCUS 9614 [CAG9836532.1]
  DIABBA_ LOCUS 8990 [CAG9835829.1]
  DIABBA_ LOCUS 13253 [CAH1286163.1]
  DIABBA_ LOCUS 13229 [CAG9840599.1]
  DIABBA_ LOCUS 13585 [CAG9840980.1]
  DIABBA_ LOCUS 13254 (fragment) [CAG9840626.1]
  DIABBA_ LOCUS 13588 [CAG9840983.1]
  DIABBA_ LOCUS 13081 [CAG9840439.1]
GT2
  DIABBA_ LOCUS 5410 [CAH1276160.1]
  DIABBA_ LOCUS 5186 [CAG9831610.1]
  DIABBA_ LOCUS 3269 (fragment) [CAG9829463.1]
  DIABBA_ LOCUS 3268 [CAG9829462.1]
  DIABBA_ LOCUS 2010 [CAG9828065.1]
  DIABBA_ LOCUS 10234 [CAG9837232.1]
  DIABBA_ LOCUS 9786 [CAH1282122.1]
GT3
  DIABBA_ LOCUS 4728 [CAG9831099.1]
GT4
  DIABBA_ LOCUS 6877 [CAG9833475.1]
  DIABBA_ LOCUS 5245 [CAG9831672.1]
  DIABBA_ LOCUS 11821 [CAG9839012.1]
  DIABBA_ LOCUS 10644 [CAG9837679.1]
  DIABBA_ LOCUS 8657 [CAG9835468.1]
GT7
  DIABBA_ LOCUS 6482 [CAG9833056.1]
  DIABBA_ LOCUS 2883 [CAG9829016.1]
  DIABBA_ LOCUS 3121 [CAG9829284.1]
  DIABBA_ LOCUS 11456 [CAG9838595.1]
  DIABBA_ LOCUS 13597 (fragment) [CAG9840993.1]
GT8
  DIABBA_ LOCUS 9800 [CAG9836735.1]
  DIABBA_ LOCUS 2634 [CAH1256437.1]
GT8+GT49
  DIABBA_ LOCUS 9326 (fragment) [CAH1281603.1]
GT10
  DIABBA_ LOCUS 6491 [CAG9833065.1]
  DIABBA_ LOCUS 1684 [CAG9827704.1]
  DIABBA_ LOCUS 11964 [CAG9839169.1]
GT11
  DIABBA_ LOCUS 9139 (fragment) [CAG9836007.1]
GT13
  DIABBA_ LOCUS 4936 (fragment) [CAG9831336.1]
GT14
  DIABBA_ LOCUS 8695 [CAG9835507.1]
GT16
  DIABBA_ LOCUS 11181 (fragment) [CAG9838271.1]
  DIABBA_ LOCUS 2553 [CAG9828650.1]
GT17
  DIABBA_ LOCUS 5763 [CAG9832242.1]
GT20
  DIABBA_ LOCUS 9623 [CAG9836541.1]
GT21
  DIABBA_ LOCUS 2169 [CAG9828241.1]
GT22
  DIABBA_ LOCUS 1559 [CAG9827571.1]
  DIABBA_ LOCUS 366 [CAG9826228.1]
  DIABBA_ LOCUS 12643 [CAG9839928.1]
GT23
  DIABBA_ LOCUS 1245 (fragment) [CAG9827224.1]
GT24
  DIABBA_ LOCUS 8424 [CAG9835207.1]
GT25
  DIABBA_ LOCUS 4189 (fragment) [CAG9830491.1]
GT27
  DIABBA_ LOCUS 4228 [CAG9830532.1]
  DIABBA_ LOCUS 2024 (fragment) [CAG9828081.1]
GT27+CBM13
  DIABBA_ LOCUS 5300 [CAG9831735.1]
  DIABBA_ LOCUS 5347 [CAG9831785.1]
  DIABBA_ LOCUS 7529 [CAG9834198.1]
  DIABBA_ LOCUS 5572 [CAG9832036.1]
  DIABBA_ LOCUS 1499 [CAH1236910.1]
  DIABBA_ LOCUS 10067 [CAG9837046.1]
  DIABBA_ LOCUS 10165 [CAG9837149.1]
GT29
  DIABBA_ LOCUS 8428 [CAG9835211.1]
GT31
  DIABBA_ LOCUS 4007 [CAG9830291.1]
  DIABBA_ LOCUS 5773 [CAG9832255.1]
  DIABBA_ LOCUS 3700 [CAG9829949.1]
  DIABBA_ LOCUS 6475 (fragment) [CAG9833047.1]
  DIABBA_ LOCUS 5460 [CAG9831914.1]
  DIABBA_ LOCUS 4471 (fragment) [CAG9830812.1]
  DIABBA_ LOCUS 3275 [CAG9829469.1]
  DIABBA_ LOCUS 1252 [CAG9827231.1]
  DIABBA_ LOCUS 12625 [CAH1285419.1]
  DIABBA_ LOCUS 8458 (fragment) [CAG9835243.1]
  DIABBA_ LOCUS 13612 [CAG9841011.1]
  DIABBA_ LOCUS 13613 [CAG9841012.1]
  DIABBA_ LOCUS 13611 [CAG9841010.1]
GT31+GT7
  DIABBA_ LOCUS 4568 [CAG9830919.1]
GT32
  DIABBA_ LOCUS 7509 [CAG9834178.1]
  DIABBA_ LOCUS 4529 [CAG9830874.1]
  DIABBA_ LOCUS 4528 [CAG9830873.1]
  DIABBA_ LOCUS 4531 (fragment) [CAG9830876.1]
  DIABBA_ LOCUS 4530 [CAG9830875.1]
  DIABBA_ LOCUS 10834 [CAG9837884.1]
  DIABBA_ LOCUS 8870 [CAG9835702.1]
GT33
  DIABBA_ LOCUS 11696 [CAG9838881.1]
GT35
  DIABBA_ LOCUS 5804 [CAG9832289.1]
GT39
  DIABBA_ LOCUS 476 (fragment) [CAG9826351.1]
GT41
  DIABBA_ LOCUS 10425 [CAH1282878.1]
GT43
  DIABBA_ LOCUS 4873 [CAG9831266.1]
  DIABBA_ LOCUS 734 (fragment) [CAG9826634.1]
  DIABBA_ LOCUS 2681 (fragment) [CAG9828790.1]
GT47+GT64
  DIABBA_ LOCUS 7184 [CAG9833811.1]
  DIABBA_ LOCUS 10998 [CAG9838067.1]
  DIABBA_ LOCUS 2278 [CAG9828352.1]
GT49
  DIABBA_ LOCUS 1004 [CAH1236275.1]
  DIABBA_ LOCUS 9888 [CAG9836841.1]
  DIABBA_ LOCUS 9310 [CAG9836202.1]
  DIABBA_ LOCUS 12774 [CAG9840076.1]
GT50
  DIABBA_ LOCUS 13257 (fragment) [CAG9840631.1]
GT54+CBM94
  DIABBA_ LOCUS 12113 (fragment) [CAG9839336.1]
GT57
  DIABBA_ LOCUS 1581 [CAG9827593.1]
GT58
  DIABBA_ LOCUS 6866 [CAG9833463.1]
GT59
  DIABBA_ LOCUS 2601 [CAG9828700.1]
GT61
  DIABBA_ LOCUS 5927 [CAG9832447.1]
GT65
  DIABBA_ LOCUS 11108 (fragment) [CAG9838186.1]
GT66
  DIABBA_ LOCUS 3918 [CAG9830193.1]
  DIABBA_ LOCUS 10328 [CAG9837336.1]
GT68
  DIABBA_ LOCUS 3979 [CAG9830258.1]
GT90
  DIABBA_ LOCUS 8467 (fragment) [CAG9835252.1]
GT92
  DIABBA_ LOCUS 7896 [CAH1279926.1]
  DIABBA_ LOCUS 3831 (fragment) [CAG9830100.1]
  DIABBA_ LOCUS 5722 [CAG9832195.1]
  DIABBA_ LOCUS 2030 [CAH1237600.1]
GT105
  DIABBA_ LOCUS 12549 [CAH1285327.1]
  DIABBA_ LOCUS 9617 (fragment) [CAG9836535.1]
  DIABBA_ LOCUS 9288 (fragment) [CAG9836177.1]
  DIABBA_ LOCUS 9619 (fragment) [CAG9836537.1]
GTnc
  DIABBA_ LOCUS 1354 [CAG9827353.1]
  DIABBA_ LOCUS 10130 [CAH1282526.1]
CE9
  DIABBA_ LOCUS 6505 [CAG9833079.1]
AA1
  DIABBA_ LOCUS 9957 [CAH1282324.1]
  DIABBA_ LOCUS 11477 (fragment) [CAG9838619.1]
AA3
  DIABBA_ LOCUS 4643 (fragment) [CAG9831005.1]
  DIABBA_ LOCUS 4631 (fragment) [CAG9830993.1]
  DIABBA_ LOCUS 4642 [CAG9831004.1]
  DIABBA_ LOCUS 3825 [CAG9830094.1]
  DIABBA_ LOCUS 5051 [CAG9831465.1]
  DIABBA_ LOCUS 5683 (fragment) [CAG9832155.1]
  DIABBA_ LOCUS 4630 (fragment) [CAH1275211.1]
  DIABBA_ LOCUS 4637 [CAG9830999.1]
  DIABBA_ LOCUS 4636 (fragment) [CAG9830998.1]
  DIABBA_ LOCUS 4644 (fragment) [CAG9831006.1]
  DIABBA_ LOCUS 4638 [CAG9831000.1]
  DIABBA_ LOCUS 4645 [CAG9831007.1]
  DIABBA_ LOCUS 4639 (fragment) [CAG9831001.1]
  DIABBA_ LOCUS 4635 (fragment) [CAG9830997.1]
  DIABBA_ LOCUS 4640 [CAG9831002.1]
  DIABBA_ LOCUS 4649 [CAG9831011.1]
  DIABBA_ LOCUS 4629 [CAG9830990.1]
  DIABBA_ LOCUS 4634 [CAG9830996.1]
  DIABBA_ LOCUS 4641 [CAG9831003.1]
  DIABBA_ LOCUS 4648 [CAH1275231.1]
  DIABBA_ LOCUS 4647 [CAG9831009.1]
  DIABBA_ LOCUS 4633 (fragment) [CAG9830995.1]
  DIABBA_ LOCUS 4120 [CAG9830416.1]
  DIABBA_ LOCUS 5361 [CAG9831800.1]
  DIABBA_ LOCUS 4193 [CAG9830495.1]
  DIABBA_ LOCUS 7003 [CAG9833615.1]
  DIABBA_ LOCUS 3519 [CAG9829750.1]
  DIABBA_ LOCUS 3525 [CAG9829756.1]
  DIABBA_ LOCUS 3524 [CAG9829755.1]
  DIABBA_ LOCUS 3522 (fragment) [CAG9829753.1]
  DIABBA_ LOCUS 3523 [CAG9829754.1]
  DIABBA_ LOCUS 11546 [CAG9838699.1]
  DIABBA_ LOCUS 9330 [CAG9836223.1]
  DIABBA_ LOCUS 10102 [CAG9837081.1]
  DIABBA_ LOCUS 11549 [CAG9838702.1]
  DIABBA_ LOCUS 9331 [CAG9836224.1]
  DIABBA_ LOCUS 9332 (fragment) [CAG9836225.1]
  DIABBA_ LOCUS 11548 [CAG9838701.1]
  DIABBA_ LOCUS 9333 (fragment) [CAG9836226.1]
  DIABBA_ LOCUS 9558 [CAG9836472.1]
  DIABBA_ LOCUS 9334 [CAG9836227.1]
  DIABBA_ LOCUS 9557 [CAG9836471.1]
  DIABBA_ LOCUS 9534 (fragment) [CAG9836447.1]
  DIABBA_ LOCUS 9533 [CAG9836446.1]
  DIABBA_ LOCUS 11547 [CAH1284181.1]
  DIABBA_ LOCUS 12691 [CAG9839983.1]
  DIABBA_ LOCUS 12888 (fragment) [CAG9840220.1]
  DIABBA_ LOCUS 13448 [CAG9840825.1]
  DIABBA_ LOCUS 12889 (fragment) [CAG9840221.1]
  DIABBA_ LOCUS 12885 [CAG9840217.1]
  DIABBA_ LOCUS 12886 [CAH1285746.1]
AA15
  DIABBA_ LOCUS 6543 [CAG9833121.1]
  DIABBA_ LOCUS 3112 [CAG9829275.1]
  DIABBA_ LOCUS 8641 [CAH1280807.1]
  DIABBA_ LOCUS 8642 [CAG9835452.1]
CBM14
  DIABBA_ LOCUS 6146 [CAG9832692.1]
  DIABBA_ LOCUS 6145 [CAG9832691.1]
  DIABBA_ LOCUS 7327 [CAG9833973.1]
  DIABBA_ LOCUS 7326 [CAG9833972.1]
  DIABBA_ LOCUS 3212 [CAG9829390.1]
  DIABBA_ LOCUS 1467 [CAH1236873.1]
  DIABBA_ LOCUS 3213 [CAG9829391.1]
  DIABBA_ LOCUS 3211 [CAG9829389.1]
  DIABBA_ LOCUS 965 [CAH1236231.1]
  DIABBA_ LOCUS 9423 [CAG9836330.1]
  DIABBA_ LOCUS 12573 (fragment) [CAG9839849.1]
  DIABBA_ LOCUS 10795 [CAG9837844.1]
  DIABBA_ LOCUS 12615 [CAG9839893.1]
  DIABBA_ LOCUS 12578 [CAG9839854.1]
  DIABBA_ LOCUS 8203 (fragment) [CAG9834951.1]
  DIABBA_ LOCUS 8385 [CAG9835161.1]
  DIABBA_ LOCUS 8204 [CAG9834952.1]
  DIABBA_ LOCUS 8386 [CAH1280506.1]
  DIABBA_ LOCUS 2203 [CAH1255805.1]
  DIABBA_ LOCUS 13491 [CAG9840873.1]
  DIABBA_ LOCUS 2127 [CAH1255716.1]
CBM14+CBM14
  DIABBA_ LOCUS 3053 [CAG9829207.1]
CBM14+CBM14+CBM14
  DIABBA_ LOCUS 6464 [CAG9833034.1]
  DIABBA_ LOCUS 1991 [CAG9828043.1]
  DIABBA_ LOCUS 1990 [CAG9828042.1]
  DIABBA_ LOCUS 1604 [CAG9827619.1]
  DIABBA_ LOCUS 8354 [CAG9835124.1]
  DIABBA_ LOCUS 12489 [CAG9839754.1]
  DIABBA_ LOCUS 8195 [CAG9834943.1]
  DIABBA_ LOCUS 9905 [CAG9836858.1]
  DIABBA_ LOCUS 9107 [CAH1281350.1]
  DIABBA_ LOCUS 9106 [CAH1281349.1]
  DIABBA_ LOCUS 10967 [CAG9838034.1]
  DIABBA_ LOCUS 12777 [CAG9840079.1]
CBM14+CBM14+CBM14+CBM14
  DIABBA_ LOCUS 10969 [CAG9838036.1]
CBM14+CBM14+CBM14+CBM14+CBM14+CBM14
  DIABBA_ LOCUS 8356 [CAH1280472.1]
CBM14+CBM14+CBM14+CBM14+CBM14+CBM14+CBM14
  DIABBA_ LOCUS 9946 [CAG9836904.1]
CBM14+CBM14+CBM14+CBM14+CBM14+CBM14+CBM14+CBM14+CBM14+CBM14+CBM14
  DIABBA_ LOCUS 8198 [CAH1280280.1]
CBM14+CBM14+CBM14+CBM14+CBM14+CBM14+CBM14+CBM14+CBM14+CBM14+CBM14+CBM14+CBM14
  DIABBA_ LOCUS 3062 [CAG9829216.1]
CBM14+CBM14+CBM14+CBM14+CBM14+CBM14+CBM14+CBM14+CBM14+CBM14+CBM14+CBM14+CBM14+CBM14+CBM14+CBM14+CBM1
  DIABBA_ LOCUS 8196 [CAG9834944.1]
CBM21
  DIABBA_ LOCUS 6256 [CAG9832812.1]
  DIABBA_ LOCUS 7740 [CAH1279760.1]
CBM39+CBM39
  DIABBA_ LOCUS 9612 [CAH1281918.1]
CBM39+GH16
  DIABBA_ LOCUS 11615 [CAG9838777.1]
  DIABBA_ LOCUS 11613 [CAG9838775.1]
  DIABBA_ LOCUS 11611 [CAG9838772.1]
CBM47
  DIABBA_ LOCUS 12143 (fragment) [CAG9839369.1]
  DIABBA_ LOCUS 12660 [CAH1285465.1]
CBM48+GH13
  DIABBA_ LOCUS 5048 [CAG9831462.1]
CBM50
  DIABBA_ LOCUS 7906 [CAG9834615.1]
CBM57
  DIABBA_ LOCUS 12848 [CAG9840165.1]
CBMnc
  DIABBA_ LOCUS 288 [CAG9826145.1]

Name of this entry: Diabrotica balteata.